# Nitrogen metabolism - Corynebacterium epidermidicanis
KEGG pathway cei00910
Organism: Corynebacterium epidermidicanis (Prokaryotes > Bacteria > Actinomycetota > Corynebacterium)
Projected from a reference pathway through KEGG orthologs, so not all of it need apply to this organism.
Class: Metabolism > Energy metabolism

Reactions:
- Nitrite => Nitric oxide. Nitric oxide + H2O + Ferricytochrome c <=> Nitrite + Ferrocytochrome c + H+ (R00783, EC 1.7.2.1). Catalysed by nitrite reductase (NO-forming): CEPID_00845, CEPID_05020.
- Nitrite => Nitric oxide. Nitric oxide + H2O + Oxidized azurin <=> Nitrite + Reduced azurin + H+ (R00785, EC 1.7.2.1). Catalysed by nitrite reductase (NO-forming): CEPID_00845, CEPID_05020.
- Ammonia => L-Glutamine. ATP + L-Glutamate + Ammonia <=> ADP + Orthophosphate + L-Glutamine (R00253, EC 6.3.1.2). Catalysed by glutamine synthetase: CEPID_08625, CEPID_08710.
- L-Glutamate <=> Ammonia. L-Glutamate + NAD+ + H2O <=> 2-Oxoglutarate + Ammonia + NADH + H+ (R00243, EC 1.4.1.3). Catalysed by glutamate dehydrogenase (NAD(P)+): gdhA (CEPID_09370).
- L-Glutamate <=> Ammonia. L-Glutamate + NADP+ + H2O <=> 2-Oxoglutarate + Ammonia + NADPH + H+ (R00248, EC 1.4.1.3, 1.4.1.4). Catalysed by glutamate dehydrogenase (NAD(P)+): gdhA; glutamate dehydrogenase (NADP+): gdh (CEPID_08025).
- CO2 => HCO3-. HCO3- + H+ <=> CO2 + H2O (R10092, EC 4.2.1.1). Catalysed by carbonic anhydrase: bca (CEPID_10700).
- 2-Nitropropane => Nitrite. Ethylnitronate + Oxygen + Reduced FMN <=> Acetaldehyde + Nitrite + FMN + H2O (R00025, EC 1.13.12.16). Catalysed by nitronate monooxygenase: CEPID_04210.
